TRNA-queuosine biosynthesis in Caulobacter vibrioides CB15

Class: tRNA modification. Proteins placed by automatic annotation (unreviewed entries).

Member: epoxyqueuosine reductase (EC 1.17.99.6). Genes: queG (CC_3638, Q9A2C7)
  epoxyqueuosine(34) in tRNA + AH2 = queuosine(34) in tRNA + A + H2O [RHEA:32159]
